Organism: Acetoanaerobium sticklandii DSM 519. Proteins placed by automatic annotation (unreviewed entries).

Sub-pathway: acetyl-CoA from acetate
Step 1 of 2: acetate kinase (EC 2.7.2.1). Genes: ackA (CLOST_1354, E3PRH0)
  acetate + ATP = acetyl phosphate + ADP [RHEA:11352]

Pathway: acetyl-CoA biosynthesis (metabolic intermediate biosynthesis) in Acetoanaerobium sticklandii DSM 519.
